RNA biosynthesis > transcriptional regulation > Homeobox  transcription factor superfamily
Lactuca sativa, MapMan bin assignment (PLAZA 5.0)

Identifier: 15.5.3
Parent bin: RNA biosynthesis > transcriptional regulation
Child terms with annotated genes: RNA biosynthesis > transcriptional regulation > Homeobox  transcription factor superfamily > transcription factor (HD-ZIP I/II) (29); RNA biosynthesis > transcriptional regulation > Homeobox  transcription factor superfamily > transcription factor (PINTOX) (1); RNA biosynthesis > transcriptional regulation > Homeobox  transcription factor superfamily > transcription factor (NDX) (2); RNA biosynthesis > transcriptional regulation > Homeobox  transcription factor superfamily > transcription factor (zf-HD) (19); RNA biosynthesis > transcriptional regulation > Homeobox  transcription factor superfamily > transcription factor (HD-ZIP III) (7); RNA biosynthesis > transcriptional regulation > Homeobox  transcription factor superfamily > transcription factor (HD-ZIP IV) (11); RNA biosynthesis > transcriptional regulation > Homeobox  transcription factor superfamily > transcription factor (KNOX) (10); RNA biosynthesis > transcriptional regulation > Homeobox  transcription factor superfamily > transcription factor (BEL) (16); RNA biosynthesis > transcriptional regulation > Homeobox  transcription factor superfamily > transcription factor (WOX) (15); RNA biosynthesis > transcriptional regulation > Homeobox  transcription factor superfamily > transcription factor (HOX) (1); RNA biosynthesis > transcriptional regulation > Homeobox  transcription factor superfamily > transcription factor (PHD) (3); RNA biosynthesis > transcriptional regulation > Homeobox  transcription factor superfamily > transcription factor (LD) (1)

RNA biosynthesis > transcriptional regulation > Homeobox  transcription factor superfamily > transcription factor (HD-ZIP I/II) (29):
- Lsat_1_v5_gn_3_19261
- Lsat_1_v5_gn_3_130901
- Lsat_1_v5_gn_4_51721
- Lsat_1_v5_gn_6_26681
- Lsat_1_v5_gn_1_10781
- Lsat_1_v5_gn_4_158640
- Lsat_1_v5_gn_2_80441
- Lsat_1_v5_gn_6_32880
- Lsat_1_v5_gn_3_84881
- Lsat_1_v5_gn_3_50980
- Lsat_1_v5_gn_9_73120
- Lsat_1_v5_gn_5_127561
- Lsat_1_v5_gn_5_164460
- Lsat_1_v5_gn_3_49741
- Lsat_1_v5_gn_7_36341
- Lsat_1_v5_gn_4_9600
- Lsat_1_v5_gn_3_78821
- Lsat_1_v5_gn_4_106901
- Lsat_1_v5_gn_4_182120
- Lsat_1_v5_gn_5_44521
- Lsat_1_v5_gn_2_122381
- Lsat_1_v5_gn_3_14441
- Lsat_1_v5_gn_4_177261
- Lsat_1_v5_gn_8_53901
- Lsat_1_v5_gn_9_79500
- Lsat_1_v5_gn_9_26081
- Lsat_1_v5_gn_2_21861
- Lsat_1_v5_gn_6_93540
- Lsat_1_v5_gn_3_100281

RNA biosynthesis > transcriptional regulation > Homeobox  transcription factor superfamily > transcription factor (PINTOX) (1):
- Lsat_1_v5_gn_5_30481

RNA biosynthesis > transcriptional regulation > Homeobox  transcription factor superfamily > transcription factor (NDX) (2):
- Lsat_1_v5_gn_5_189721
- Lsat_1_v5_gn_8_55721

RNA biosynthesis > transcriptional regulation > Homeobox  transcription factor superfamily > transcription factor (zf-HD) (19):
Lsat_1_v5_gn_1_12721 Lsat_1_v5_gn_2_87520 Lsat_1_v5_gn_2_88261 Lsat_1_v5_gn_2_89240 Lsat_1_v5_gn_3_100380 Lsat_1_v5_gn_3_101681 Lsat_1_v5_gn_3_52520 Lsat_1_v5_gn_3_76721 Lsat_1_v5_gn_4_107981 Lsat_1_v5_gn_4_118420 Lsat_1_v5_gn_4_152340 Lsat_1_v5_gn_4_178260 Lsat_1_v5_gn_5_27621 Lsat_1_v5_gn_6_105160 Lsat_1_v5_gn_8_110541 Lsat_1_v5_gn_8_52401 Lsat_1_v5_gn_9_124981 Lsat_1_v5_gn_9_74161 Lsat_1_v5_gn_9_83421

RNA biosynthesis > transcriptional regulation > Homeobox  transcription factor superfamily > transcription factor (HD-ZIP III) (7):
- Lsat_1_v5_gn_6_22720
- Lsat_1_v5_gn_5_32500
- Lsat_1_v5_gn_2_100140
- Lsat_1_v5_gn_6_45641
- Lsat_1_v5_gn_4_100080
- Lsat_1_v5_gn_1_37081
- Lsat_1_v5_gn_5_134441

RNA biosynthesis > transcriptional regulation > Homeobox  transcription factor superfamily > transcription factor (HD-ZIP IV) (11):
- Lsat_1_v5_gn_2_20160
- Lsat_1_v5_gn_8_7020
- Lsat_1_v5_gn_4_36761
- Lsat_1_v5_gn_7_17180
- Lsat_1_v5_gn_7_17160
- Lsat_1_v5_gn_3_19261
- Lsat_1_v5_gn_4_60501
- Lsat_1_v5_gn_4_102880
- Lsat_1_v5_gn_8_781
- Lsat_1_v5_gn_2_131660
- Lsat_1_v5_gn_1_121861

RNA biosynthesis > transcriptional regulation > Homeobox  transcription factor superfamily > transcription factor (KNOX) (10):
Lsat_1_v5_gn_3_4341, Lsat_1_v5_gn_4_4840, Lsat_1_v5_gn_4_61641, Lsat_1_v5_gn_5_15140, Lsat_1_v5_gn_6_108340, Lsat_1_v5_gn_6_115500, Lsat_1_v5_gn_6_12720, Lsat_1_v5_gn_6_20120, Lsat_1_v5_gn_7_15020, Lsat_1_v5_gn_8_63201

RNA biosynthesis > transcriptional regulation > Homeobox  transcription factor superfamily > transcription factor (BEL) (16):
Lsat_1_v5_gn_3_24340 Lsat_1_v5_gn_3_91520 Lsat_1_v5_gn_4_176301 Lsat_1_v5_gn_9_33021 Lsat_1_v5_gn_9_107800 Lsat_1_v5_gn_2_98921 Lsat_1_v5_gn_4_116561 Lsat_1_v5_gn_1_17141 Lsat_1_v5_gn_2_53800 Lsat_1_v5_gn_6_4901 Lsat_1_v5_gn_6_33521 Lsat_1_v5_gn_3_6961 Lsat_1_v5_gn_6_45461 Lsat_1_v5_gn_5_120400 Lsat_1_v5_gn_5_26761 Lsat_1_v5_gn_3_93460

RNA biosynthesis > transcriptional regulation > Homeobox  transcription factor superfamily > transcription factor (WOX) (15):
Lsat_1_v5_gn_5_167661, Lsat_1_v5_gn_5_66700, Lsat_1_v5_gn_4_51320, Lsat_1_v5_gn_8_109341, Lsat_1_v5_gn_2_78961, Lsat_1_v5_gn_8_78041, Lsat_1_v5_gn_5_72381, Lsat_1_v5_gn_9_21960, Lsat_1_v5_gn_4_127120, Lsat_1_v5_gn_5_166840, Lsat_1_v5_gn_3_74320, Lsat_1_v5_gn_2_121620, Lsat_1_v5_gn_5_166341, Lsat_1_v5_gn_5_165801, Lsat_1_v5_gn_3_67961

RNA biosynthesis > transcriptional regulation > Homeobox  transcription factor superfamily > transcription factor (HOX) (1):
Lsat_1_v5_gn_2_33621

RNA biosynthesis > transcriptional regulation > Homeobox  transcription factor superfamily > transcription factor (PHD) (3):
Lsat_1_v5_gn_7_78580 Lsat_1_v5_gn_9_111961 Lsat_1_v5_gn_7_56301

RNA biosynthesis > transcriptional regulation > Homeobox  transcription factor superfamily > transcription factor (LD) (1):
- Lsat_1_v5_gn_8_54500
